Organism: Kluyvera genomosp. 2. Proteins placed by automatic annotation (unreviewed entries).

Sub-pathway: CoA from (R)-pantothenate
Step 1 of 5: pantothenate kinase (EC 2.7.1.33). Genes: coaA (C8256_25525, A0A2T2XUU5)
  (R)-pantothenate + ATP = (R)-4'-phosphopantothenate + ADP + H(+) [RHEA:16373]
Step 3 of 5: phosphopantothenoylcysteine decarboxylase (EC 4.1.1.36); phosphopantothenate--cysteine ligase (CTP) (EC 6.3.2.5). Genes: coaBC (C8256_05315, A0A2T2Y6C1)
  N-[(R)-4-phosphopantothenoyl]-L-cysteine + H(+) = (R)-4'-phosphopantetheine + CO2 [RHEA:16793]
  (R)-4'-phosphopantothenate + L-cysteine + CTP = N-[(R)-4-phosphopantothenoyl]-L-cysteine + CMP + diphosphate + H(+) [RHEA:19397]
Step 4 of 5: pantetheine-phosphate adenylyltransferase (EC 2.7.7.3). Genes: coaD (C8256_05340, A0A2T2Y641)
  (R)-4'-phosphopantetheine + ATP + H(+) = 3'-dephospho-CoA + diphosphate [RHEA:19801]
Step 5 of 5: dephospho-CoA kinase (EC 2.7.1.24). Genes: coaE (C8256_07420, A0A2T2Y4K2)
  3'-dephospho-CoA + ATP = ADP + CoA + H(+) [RHEA:18245]

Pathway: coenzyme A biosynthesis (cofactor biosynthesis) in Kluyvera genomosp. 2.
